Pathway: N-Glycan biosynthesis - Aspergillus luchuensis
KEGG pathway aluc00510
Organism: Aspergillus luchuensis (Eukaryotes > Fungi > Ascomycetes > Eurotiomycetes)
The steps and any description are KEGG's general ones. This genome's genes are matched to them by orthology.
Class: Metabolism > Glycan biosynthesis and metabolism

N-glycans or asparagine-linked glycans are major constituents of glycoproteins in eukaryotes. N-glycans are covalently attached to asparagine with the consensus sequence of Asn-X-Ser/Thr by an N-glycosidic bond, GlcNAc b1- Asn. Biosynthesis of N-glycans begins on the cytoplasmic face of the ER membrane with the transferase reaction of UDP-GlcNAc and the lipid-like precursor P-Dol (dolichol phosphate) to generate GlcNAc a1- PP-Dol. After sequential addition of monosaccharides by ALG glycosyltransferases, the N-glycan precursor is attached by the OST (oligosaccharyltransferase) complex to the polypeptide chain that is being synthesized and translocated through the ER membrane. The protein-bound N-glycan precursor is subsequently trimmed, extended, and modified in the ER and Golgi by a complex series of reactions catalyzed by membrane-bound glycosidases and glycosyltransferases. N-glycans thus synthesized are classified into three types: high-mannose type, complex type, and hybrid type. Defects in N-glycan biosynthesis lead to a variety of human diseases known as congenital disorders of glycosylation.

[N-glycan precursor trimming (module M00073, complete in this genome)]
1) (Glc)3 (GlcNAc)2 (Man)9 (Asn)1 => (Glc)2 (GlcNAc)2 (Man)9 (Asn)1. H2O + G00009 <=> beta-D-Glucose + G00171 (R05979, EC 3.2.1.106). Catalysed by mannosyl-oligosaccharide glucosidase: CWH41 (AKAW2_60552A).
2) (Glc)2 (GlcNAc)2 (Man)9 (Asn)1 => (Glc)1 (GlcNAc)2 (Man)9 (Asn)1. H2O + G00171 <=> D-Glucose + G00010 (R05980, EC 3.2.1.207). Catalysed by mannosyl-oligosaccharide alpha-1,3-glucosidase: AKAW2_40594S.
3) (Glc)1 (GlcNAc)2 (Man)9 (Asn)1 => (GlcNAc)2 (Man)9 (Asn)1. H2O + G00010 <=> D-Glucose + G00011 (R05981, EC 3.2.1.207). Catalysed by mannosyl-oligosaccharide alpha-1,3-glucosidase: AKAW2_40594S.
4) (GlcNAc)2 (Man)9 (Asn)1 => (GlcNAc)2 (Man)8 (Asn)1. H2O + G00011 <=> D-Mannose + G10694 (R06722, EC 3.2.1.209). Catalysed by endoplasmic reticulum Man9GlcNAc2 1,2-alpha-mannosidase: MNS1 (AKAW2_31015S).
5) (GlcNAc)2 (Man)8 (Asn)1 => (GlcNAc)2 (Man)5 (Asn)1. G10694 + 3 H2O <=> G00012 + 3 D-Mannose (R12479, EC 3.2.1.113). Catalysed by mannosyl-oligosaccharide alpha-1,2-mannosidase: MNS1B (AKAW2_10359S), AKAW2_30306S, AKAW2_51903A.

[N-glycan precursor biosynthesis (module M00055, partly present)]
1) Dolichyl phosphate => N-Acetyl-D-glucosaminyldiphosphodolichol. UDP-N-acetyl-alpha-D-glucosamine + Dolichyl phosphate <=> UMP + N-Acetyl-D-glucosaminyldiphosphodolichol (R05969, EC 2.7.8.15). Catalysed by UDP-N-acetylglucosamine--dolichyl-phosphate N-acetylglucosaminephosphotransferase: ALG7 (AKAW2_21346A).
2) N-Acetyl-D-glucosaminyldiphosphodolichol => N,N'-Chitobiosyldiphosphodolichol. UDP-N-acetyl-D-glucosamine + N-Acetyl-D-glucosaminyldiphosphodolichol <=> UDP + N,N'-Chitobiosyldiphosphodolichol (R05970, EC 2.4.1.141). Catalysed by beta-1,4-N-acetylglucosaminyltransferase: ALG13 (AKAW2_20963A).
3) N,N'-Chitobiosyldiphosphodolichol => (GlcNAc)2 (Man)1 (PP-Dol)1. GDP-D-mannose + N,N'-Chitobiosyldiphosphodolichol <=> GDP + G00003 (R05972, EC 2.4.1.142). Catalysed by beta-1,4-mannosyltransferase: ALG1 (AKAW2_51942A).
4) (GlcNAc)2 (Man)1 (PP-Dol)1 => (GlcNAc)2 (Man)2 (PP-Dol)1. GDP-D-mannose + G00003 <=> GDP + G00004 (R05973, EC 2.4.1.132). Catalysed by alpha-1,3/alpha-1,6-mannosyltransferase: ALG2 (AKAW2_41216A).
5) (GlcNAc)2 (Man)2 (PP-Dol)1 => (GlcNAc)2 (Man)3 (PP-Dol)1. GDP-D-mannose + G00004 <=> GDP + G00005 (R06238, EC 2.4.1.257). Catalysed by alpha-1,3/alpha-1,6-mannosyltransferase: ALG2.
6) (GlcNAc)2 (Man)3 (PP-Dol)1 => (GlcNAc)2 (Man)4 (PP-Dol)1. G00005 + GDP-D-mannose <=> G10526 + GDP (R06127, EC 2.4.1.131). Catalysed by alpha-1,2-mannosyltransferase: ALG11 (AKAW2_31041A).
7) (GlcNAc)2 (Man)4 (PP-Dol)1 => (GlcNAc)2 (Man)5 (PP-Dol)1. G10526 + GDP-D-mannose <=> G00006 + GDP (R06128, EC 2.4.1.131). Catalysed by alpha-1,2-mannosyltransferase: ALG11.
8) (GlcNAc)2 (Man)5 (PP-Dol)1 => (GlcNAc)2 (Man)6 (PP-Dol)1. Dolichyl phosphate D-mannose + G00006 <=> Dolichyl phosphate + G10595 (R06258, EC 2.4.1.258). Catalysed by alpha-1,3-mannosyltransferase: ALG3 (AKAW2_31341A).
9) (GlcNAc)2 (Man)6 (PP-Dol)1 => (GlcNAc)2 (Man)7 (PP-Dol)1. Dolichyl phosphate D-mannose + G10595 <=> Dolichyl phosphate + G10596 (R06259, EC 2.4.1.259). Catalysed by alpha-1,2-mannosyltransferase: ALG9 (AKAW2_30383S).
10) (GlcNAc)2 (Man)7 (PP-Dol)1 => (GlcNAc)2 (Man)8 (PP-Dol)1. Dolichyl phosphate D-mannose + G10596 <=> Dolichyl phosphate + G10597 (R06260, EC 2.4.1.260). Catalysed by alpha-1,6-mannosyltransferase: ALG12 (AKAW2_20899A).
11) (GlcNAc)2 (Man)8 (PP-Dol)1 => (GlcNAc)2 (Man)9 (PP-Dol)1. Dolichyl phosphate D-mannose + G10597 <=> Dolichyl phosphate + G00007 (R06261, EC 2.4.1.261). Catalysed by alpha-1,2-mannosyltransferase: ALG9.
12) From the substrate of step 1: Dolichyl phosphate => Dolichyl beta-D-glucosyl phosphate. UDP-glucose + Dolichyl phosphate <=> UDP + Dolichyl beta-D-glucosyl phosphate (R01005, EC 2.4.1.117). Catalysed by dolichyl-phosphate beta-glucosyltransferase: ALG5 (AKAW2_50818A).
13) Dolichyl beta-D-glucosyl phosphate + (GlcNAc)2 (Man)9 (PP-Dol)1 => (Glc)1 (GlcNAc)2 (Man)9 (PP-Dol)1. Dolichyl D-glucosyl phosphate + G00007 <=> Dolichyl phosphate + G10598 (R06262, EC 2.4.1.267). Catalysed by alpha-1,3-glucosyltransferase: ALG6 (AKAW2_11053A).
14) (Glc)1 (GlcNAc)2 (Man)9 (PP-Dol)1 => (Glc)2 (GlcNAc)2 (Man)9 (PP-Dol)1. Dolichyl D-glucosyl phosphate + G10598 <=> Dolichyl phosphate + G10599 (R06263, EC 2.4.1.265). Catalysed by alpha-1,3-glucosyltransferase: ALG8 (AKAW2_30182S).
15) (Glc)2 (GlcNAc)2 (Man)9 (PP-Dol)1 => (Glc)3 (GlcNAc)2 (Man)9 (PP-Dol)1. Dolichyl D-glucosyl phosphate + G10599 <=> Dolichyl phosphate + G00008 (R06264, EC 2.4.1.256). Catalysed by alpha-1,2-glucosyltransferase: ALG10 (AKAW2_21364S).

[Further reactions]
  (Glc)3 (GlcNAc)2 (Man)9 (PP-Dol)1 + Protein asparagine => Dolichyl diphosphate + (Glc)3 (GlcNAc)2 (Man)9 (Asn)1. Protein asparagine + G00008 <=> Dolichyl diphosphate + G00009 (R05976, EC 2.4.99.18). Catalysed by dolichyl-diphosphooligosaccharide---protein glycosyltransferase: STT3 (AKAW2_70680S); dolichyl-diphosphooligosaccharide---protein glycosyltransferase subunit 1 (ribophorin I): OST1 (AKAW2_11220S); dolichyl-diphosphooligosaccharide---protein glycosyltransferase subunit 2 (ribophorin II): AKAW2_51370S; dolichyl-diphosphooligosaccharide---protein glycosyltransferase subunit DAD1/OST2: OST2 (AKAW2_31207S); dolichyl-diphosphooligosaccharide---protein glycosyltransferase subunit 3/6: OST3 (AKAW2_11250S); dolichyl-diphosphooligosaccharide---protein glycosyltransferase subunit DDOST/WBP1: WBP1 (AKAW2_11780A).
  GDP-mannose + Dolichyl phosphate => Dolichyl phosphate D-mannose. GDP-mannose + Dolichyl phosphate <=> GDP + Dolichyl phosphate D-mannose (R01009, EC 2.4.1.83). Catalysed by dolichol-phosphate mannosyltransferase: DPM1 (AKAW2_70372A); dolichol phosphate-mannose biosynthesis regulatory protein: AKAW2_20634S; dolichol-phosphate mannosyltransferase subunit 3: AKAW2_40715S.
  Dolichyl diphosphate => Dolichyl phosphate. Dolichyl diphosphate + H2O <=> Dolichyl phosphate + Orthophosphate (R01004, EC 3.6.1.43). Catalysed by dolichyldiphosphatase: AKAW2_60548A.
  Polyprenol => Dolichol. Dolichol + NADP+ <=> Polyprenol + NADPH + H+ (R12299, EC 1.3.1.94). Catalysed by 3-oxo-5-alpha-steroid 4-dehydrogenase 3 / polyprenol reductase: AKAW2_31167S.
  ditrans,polycis-Polyprenal => Dolichal. Dolichal + NADP+ <=> ditrans,polycis-Polyprenal + NADPH + H+ (R13444, EC 1.3.1.94). Catalysed by 3-oxo-5-alpha-steroid 4-dehydrogenase 3 / polyprenol reductase: AKAW2_31167S.

[Interactions and regulation (reference wiring, genes placed by orthology)]
  MNS1 is linked to MNS1B/AKAW2_30306S [MAN1A_C]/AKAW2_51903A [MAN1A_C] (relation type not given).

[Compounds on the reference map, across all species]
GDP-mannose; Dolichyl phosphate; Dolichol; Dolichyl diphosphate; Dolichyl beta-D-glucosyl phosphate; Protein asparagine; Dolichyl phosphate D-mannose; Polyprenol; ditrans,polycis-Polyprenal; Dolichal; N-Acetyl-D-glucosaminyldiphosphodolichol; N,N'-Chitobiosyldiphosphodolichol; (GlcNAc)2 (Man)1 (PP-Dol)1; (GlcNAc)2 (Man)2 (PP-Dol)1; (GlcNAc)2 (Man)3 (PP-Dol)1; (GlcNAc)2 (Man)5 (PP-Dol)1; (GlcNAc)2 (Man)9 (PP-Dol)1; (Glc)3 (GlcNAc)2 (Man)9 (PP-Dol)1; (Glc)3 (GlcNAc)2 (Man)9 (Asn)1; (Glc)1 (GlcNAc)2 (Man)9 (Asn)1; (GlcNAc)2 (Man)9 (Asn)1; (GlcNAc)2 (Man)5 (Asn)1; (GlcNAc)3 (Man)5 (Asn)1; (GlcNAc)3 (Man)3 (Asn)1; (GlcNAc)4 (Man)3 (Asn)1; Core fucose; (Gal)2 (GlcNAc)4 (LFuc)1 (Man)3 (Asn)1; DS 3; (GlcNAc)5 (Man)3 (Asn)1; (GlcNAc)5 (Man)3 (Asn)1; (GlcNAc)6 (Man)3 (Asn)1; (GlcNAc)7 (Man)3 (Asn)1; (Glc)2 (GlcNAc)2 (Man)9 (Asn)1; (GlcNAc)2 (Man)4 (PP-Dol)1; (GlcNAc)2 (Man)6 (PP-Dol)1; (GlcNAc)2 (Man)7 (PP-Dol)1; (GlcNAc)2 (Man)8 (PP-Dol)1; (Glc)1 (GlcNAc)2 (Man)9 (PP-Dol)1; (Glc)2 (GlcNAc)2 (Man)9 (PP-Dol)1; (GlcNAc)2 (Man)8 (Asn)1

[Modules complete in this genome]
  N-glycosylation by oligosaccharyltransferase (M00072)
  N-glycan precursor trimming (M00073)

[Related pathways]
  Fructose and mannose metabolism; Other glycan degradation; Various types of N-glycan biosynthesis; Mannose type O-glycan biosynthesis; Amino sugar and nucleotide sugar metabolism; Glycosylphosphatidylinositol (GPI)-anchor biosynthesis; Terpenoid backbone biosynthesis
